MapMan bin: Amino acid metabolism > degradation > branched-chain amino acid > branched-chain alpha-keto acid dehydrogenase complex > lipoamide acyltransferase component E2
Species: Quercus lobata
Database: MapMan bin assignment (PLAZA 5.0)
Identifier: 4.2.7.2.2
Parent bin: Amino acid metabolism > degradation > branched-chain amino acid > branched-chain alpha-keto acid dehydrogenase complex

Genes assigned to this bin (1):
- BCE2 (2-oxoacid dehydrogenases acyltransferase family protein)
